EMBL GEMs Methylibium petroleiphilum PM1: Glucan Metabolism
Organism: Methylibium petroleiphilum PM1
3 reactions and 1 gene.
The model file names no subsystems; reactions are grouped by the subsystem or pathway that their identifiers have in BiGG, VMH, KEGG or MetaCyc, so a group may be only a fragment of its pathway.

1. Glucan hydrolysis by beta-1,4- and beta-1,3 glucosidase (GLS2e)
   249 H2O + Beta-1,3/1,4-glucan (Barley, n=1500, Glc beta1->3,4 Glc) -> 250 Beta-1,3/1,4-glucan (Barley, n=6, Glc beta1->3,4 Glc)  (extracellular space)
   Genes: WP_011831095.1

2. Glucan hydrolysis by beta-1,4- and beta-1,3 glucosidase (GLS3e)
   309 H2O + Beta-1,3/1,4-glucan (Barley, n=1500, Glc beta1->3,4 Glc) -> 180 Beta-1,3/1,4-glucan (Barley, n=4, Glc beta1->3,4 Glc) + 130 Beta-1,3/1,4-glucan (Barley, n=6, Glc beta1->3,4 Glc)  (extracellular space)
   Genes: WP_011831095.1

3. Glucan hydrolysis by beta-1,4- and beta-1,3 glucosidase (GLSe)
   374 H2O + Beta-1,3/1,4-glucan (Barley, n=1500, Glc beta1->3,4 Glc) -> 375 Beta-1,3/1,4-glucan (Barley, n=4, Glc beta1->3,4 Glc)  (extracellular space)
   Genes: WP_011831095.1